Organism: Petunia axillaris
Source: MapMan bin assignment (PLAZA 5.0)

Genes assigned to this bin (1):
- Peaxi162Scf00003g01938

MapMan bin: RNA processing > RNA 3'-end processing > mRNA polyadenylation > Cleavage Stimulatory Factor (CstF) complex > component CstF77/Rna14
Identifier: 16.3.1.3.1
Parent bin: RNA processing > RNA 3'-end processing > mRNA polyadenylation > Cleavage Stimulatory Factor (CstF) complex
